Urate degradation in Vreelandella nigrificans

Class: Purine metabolism. Proteins placed by automatic annotation (unreviewed entries).

Sub-pathway: (S)-allantoin from urate
Step 3 of 3: 2-oxo-4-hydroxy-4-carboxy-5-ureidoimidazoline decarboxylase (EC 4.1.1.97). Genes: uraD (CPA45_22320, A0A2A4HH69), uraD (CPA45_15460, A0A2A4HL83)
  5-hydroxy-2-oxo-4-ureido-2,5-dihydro-1H-imidazole-5-carboxylate + H(+) = (S)-allantoin + CO2 [RHEA:26301]
